Organism: Aegilops tauschii
Source: MapMan bin assignment (PLAZA 5.0)

Genes assigned to this bin (2):
- AET0Gv20135100
- AET6Gv20232600

MapMan bin: Coenzyme metabolism > pyridoxalphosphate biosynthesis > pyridoxal 5'-phosphate synthase complex > glutaminase component
Identifier: 7.7.1.2
Parent bin: Coenzyme metabolism > pyridoxalphosphate biosynthesis > pyridoxal 5'-phosphate synthase complex
